# Protein homeostasis > ubiquitin-proteasome system > membrane-associated protein degradation > ER-associated protein degradation (ERAD) > substrate processing > ubiquitin-binding adaptor (UFD3)

Organism: Oryza sativa ssp. japonica
Source: MapMan bin assignment (PLAZA 5.0)

Genes assigned to this bin (1):
- LOC4342300 (uncharacterized LOC4342300)

Identifier: 19.2.4.2.3.2
Parent bin: Protein homeostasis > ubiquitin-proteasome system > membrane-associated protein degradation > ER-associated protein degradation (ERAD) > substrate processing
